Organism: Spirobacillus cienkowskii. Proteins placed by automatic annotation (unreviewed entries).

Sub-pathway: L-homocysteine from S-adenosyl-L-homocysteine
Step 1 of 1: adenosylhomocysteinase (EC 3.13.2.1). Genes: ahcY (DCC88_11535, A0A369KMT9)
  S-adenosyl-L-homocysteine + H2O = L-homocysteine + adenosine [RHEA:21708]

Pathway: L-homocysteine biosynthesis (amino-acid biosynthesis) in Spirobacillus cienkowskii.
